NAD biosynthesis in Zhouia spongiae HN-Y44

Genome GCF_022760175.1 (Bacteroidota); 8 of 9 orthologous groups present.

- NadB, Aspartate oxidase (COG0029; EC 1.4.3.16): MQE36_RS13060 (WP_242936421.1, 517 aa)
  L-aspartate + O2 = iminosuccinate + H2O2
- NadA, Quinolinate synthase (COG0379; EC 2.5.1.72): MQE36_RS13055 (WP_242936420.1, 308 aa)
  iminosuccinate + dihydroxyacetone phosphate = quinolinate + phosphate + 2 H2O + H(+)
- NadC, Nicotinate-nucleotide pyrophosphorylase (COG0157; EC 2.4.2.19): MQE36_RS11445 (WP_242936109.1, 285 aa)
  nicotinate beta-D-ribonucleotide + CO2 + diphosphate = quinolinate + 5-phospho-alpha-D-ribose 1-diphosphate + 2 H(+)
- PncB, Nicotinate phosphoribosyltransferase (COG1488; EC 6.3.4.21): MQE36_RS01945 (WP_242938798.1, 396 aa)
  5-phospho-alpha-D-ribose 1-diphosphate + nicotinate + ATP + H2O = nicotinate beta-D-ribonucleotide + ADP + phosphate + diphosphate
- NadD, Nicotinate mononucleotide adenylyltransferase (COG1057; EC 2.7.7.18): MQE36_RS03865 (WP_242937858.1, 193 aa)
  nicotinate beta-D-ribonucleotide + ATP + H(+) = deamido-NAD(+) + diphosphate
- NadE, NAD+ synthase (COG0171; EC 6.3.1.5): MQE36_RS01860 (WP_242937504.1, 263 aa)
  deamido-NAD(+) + NH4(+) + ATP = AMP + diphosphate + NAD(+) + H(+)
- PncC, Nicotinamide mononucleotide deamidase (COG1546; EC 3.5.1.42): MQE36_RS00680 (WP_242937288.1, 415 aa)
  beta-nicotinamide D-ribonucleotide + H2O = nicotinate beta-D-ribonucleotide + NH4(+)
- NadR3, Ribosylnicotinamide kinase (COG3172; EC 2.7.1.22): MQE36_RS04045 (WP_242937893.1, 188 aa)
  beta-nicotinamide D-riboside + ATP = beta-nicotinamide D-ribonucleotide + ADP + H(+)
Not found in this genome: NadR (COG1056)
